Organism: Aspergillus fischeri NRRL 181. Proteins placed by automatic annotation (unreviewed entries).

Member: purine-nucleoside phosphorylase (EC 2.4.2.1). Genes: NFIA_051890 (A1DM23)
  a purine D-ribonucleoside + phosphate = a purine nucleobase + alpha-D-ribose 1-phosphate [RHEA:19805]

Pathway: purine nucleoside salvage (purine metabolism) in Aspergillus fischeri NRRL 181.
